A KEGG organism pathway
Organism: Rahnella sikkimica (Prokaryotes > Bacteria > Enterobacteria > Rahnella)
The steps and any description are KEGG's general ones. This genome's genes are matched to them by orthology.

## Reaction sequence 1 (genes listed for only part of it)
1) GTP => Formamidopyrimidine nucleoside triphosphate. GTP + H2O <=> Formamidopyrimidine nucleoside triphosphate (R00428, EC 3.5.4.16). Catalysed by GTP cyclohydrolase IA: BV494_02395.
2) Formamidopyrimidine nucleoside triphosphate => 2,5-Diaminopyrimidine nucleoside triphosphate. Formamidopyrimidine nucleoside triphosphate + H2O <=> 2,5-Diaminopyrimidine nucleoside triphosphate + Formate (R05046, EC 3.5.4.16). Catalysed by GTP cyclohydrolase IA: BV494_02395.
3) 2,5-Diaminopyrimidine nucleoside triphosphate <=> 2,5-Diamino-6-(5'-triphosphoryl-3',4'-trihydroxy-2'-oxopentyl)-amino-4-oxopyrimidine (R05048, EC 3.5.4.16). Catalysed by GTP cyclohydrolase IA: BV494_02395.
4) 2,5-Diamino-6-(5'-triphosphoryl-3',4'-trihydroxy-2'-oxopentyl)-amino-4-oxopyrimidine => 7,8-Dihydroneopterin 3'-triphosphate. 7,8-Dihydroneopterin 3'-triphosphate + H2O <=> 2,5-Diamino-6-(5'-triphosphoryl-3',4'-trihydroxy-2'-oxopentyl)-amino-4-oxopyrimidine (R04639, EC 3.5.4.16). Catalysed by GTP cyclohydrolase IA: BV494_02395.
5) 7,8-Dihydroneopterin 3'-triphosphate => Dihydroneopterin phosphate. 7,8-Dihydroneopterin 3'-triphosphate + H2O <=> Dihydroneopterin phosphate + Diphosphate (R04638, EC 3.6.1.67). Catalysed by dihydroneopterin triphosphate diphosphatase: BV494_08275.
6) Dihydroneopterin phosphate => 7,8-Dihydroneopterin. Reaction R04621. No gene is listed for this step.
Alternative to steps 5-6: 7,8-Dihydroneopterin 3'-triphosphate => 7,8-Dihydroneopterin. 7,8-Dihydroneopterin 3'-triphosphate + 3 H2O <=> 7,8-Dihydroneopterin + 3 Orthophosphate (R04620, EC 3.1.3.1). Catalysed by alkaline phosphatase: BV494_07480.
7) 7,8-Dihydroneopterin => 6-(Hydroxymethyl)-7,8-dihydropterin. 7,8-Dihydroneopterin <=> Glycolaldehyde + 6-(Hydroxymethyl)-7,8-dihydropterin (R03504, EC 4.1.2.25). Catalysed by 7,8-dihydroneopterin aldolase/epimerase/oxygenase: folB (BV494_19950).
8) 6-(Hydroxymethyl)-7,8-dihydropterin => 6-Hydroxymethyl-7,8-dihydropterin diphosphate. ATP + 6-(Hydroxymethyl)-7,8-dihydropterin <=> AMP + 6-Hydroxymethyl-7,8-dihydropterin diphosphate (R03503, EC 2.7.6.3). Catalysed by 2-amino-4-hydroxy-6-hydroxymethyldihydropteridine diphosphokinase: BV494_13175.
9) From the product of step 7: 6-(Hydroxymethyl)-7,8-dihydropterin => Dihydropteroate. 6-(Hydroxymethyl)-7,8-dihydropterin + 4-Aminobenzoate <=> Dihydropteroate + H2O (R03066, EC 2.5.1.15). Catalysed by dihydropteroate synthase: BV494_14350.
10) From the product of step 8: 6-Hydroxymethyl-7,8-dihydropterin diphosphate => Dihydropteroate. 6-Hydroxymethyl-7,8-dihydropterin diphosphate + 4-Aminobenzoate <=> Diphosphate + Dihydropteroate (R03067, EC 2.5.1.15). Catalysed by dihydropteroate synthase: BV494_14350.
11) Dihydropteroate => Dihydrofolate. ATP + Dihydropteroate + L-Glutamate <=> ADP + Orthophosphate + Dihydrofolate (R02237, EC 6.3.2.12, 6.3.2.17). Catalysed by dihydrofolate synthase / folylpolyglutamate synthase: BV494_01470.
12) Dihydrofolate <=> Tetrahydrofolate. Tetrahydrofolate + NAD+ <=> Dihydrofolate + NADH + H+ (R00936, EC 1.5.1.3). Catalysed by dihydrofolate reductase: folA (BV494_13625). Alternatively: Tetrahydrofolate + NADP+ <=> Dihydrofolate + NADPH + H+ (R00939, EC 1.5.1.3). Catalysed by dihydrofolate reductase: folA.

## Reaction sequence 2
1) GTP => Formamidopyrimidine nucleoside triphosphate. Reaction R00428 (BV494_02395), as in step 1 of reaction sequence 1.
2) Formamidopyrimidine nucleoside triphosphate => 2,5-Diaminopyrimidine nucleoside triphosphate. Reaction R05046 (BV494_02395), as in step 2 of reaction sequence 1.
3) 2,5-Diaminopyrimidine nucleoside triphosphate => 2,5-Diamino-6-(5'-triphosphoryl-3',4'-trihydroxy-2'-oxopentyl)-amino-4-oxopyrimidine. Reaction R05048 (BV494_02395), as in step 3 of reaction sequence 1.
4) 2,5-Diamino-6-(5'-triphosphoryl-3',4'-trihydroxy-2'-oxopentyl)-amino-4-oxopyrimidine => 7,8-Dihydroneopterin 3'-triphosphate. Reaction R04639 (BV494_02395), as in step 4 of reaction sequence 1.
5) 7,8-Dihydroneopterin 3'-triphosphate => 6-Carboxy-5,6,7,8-tetrahydropterin. 7,8-Dihydroneopterin 3'-triphosphate + H2O <=> 6-Carboxy-5,6,7,8-tetrahydropterin + Acetaldehyde + Triphosphate (R09959, EC 4.1.2.50). Catalysed by 6-pyruvoyltetrahydropterin/6-carboxytetrahydropterin synthase: BV494_20190.
6) 6-Carboxy-5,6,7,8-tetrahydropterin => 7-Carboxy-7-carbaguanine. 6-Carboxy-5,6,7,8-tetrahydropterin <=> 7-Carboxy-7-carbaguanine + Ammonia (R10002, EC 4.3.99.3). Catalysed by 7-carboxy-7-deazaguanine synthase: BV494_20185.
7) 7-Carboxy-7-carbaguanine => 7-Cyano-7-carbaguanine. 2 ATP + Ammonia + 7-Carboxy-7-carbaguanine <=> 2 AMP + 2 Diphosphate + 7-Cyano-7-carbaguanine (R09978, EC 6.3.4.20). Catalysed by 7-cyano-7-deazaguanine synthase: BV494_11830.
8) 7-Cyano-7-carbaguanine => 7-Aminomethyl-7-carbaguanine. 7-Aminomethyl-7-carbaguanine + 2 NADP+ <=> 7-Cyano-7-carbaguanine + 2 NADPH + 2 H+ (R07605, EC 1.7.1.13). Catalysed by 7-cyano-7-deazaguanine reductase: BV494_21220.

## Reaction sequence 3
1) GTP => (8S)-3',8-Cyclo-7,8-dihydroguanosine 5'-triphosphate. GTP + S-Adenosyl-L-methionine + Reduced acceptor <=> (8S)-3',8-Cyclo-7,8-dihydroguanosine 5'-triphosphate + 5'-Deoxyadenosine + L-Methionine + Acceptor (R09394, EC 4.1.99.22). Catalysed by GTP 3',8-cyclase: moaA (BV494_10520).
2) (8S)-3',8-Cyclo-7,8-dihydroguanosine 5'-triphosphate => Precursor Z. (8S)-3',8-Cyclo-7,8-dihydroguanosine 5'-triphosphate + H2O <=> Precursor Z + Diphosphate (R11372, EC 4.6.1.17). Catalysed by cyclic pyranopterin monophosphate synthase: BV494_10510.
3) Precursor Z => Molybdopterin. Precursor Z + 2 Thiocarboxy-[sulfur-carrier protein] <=> Molybdopterin + 2 Sulfur-carrier protein (R09395, EC 2.8.1.12). Catalysed by molybdopterin synthase catalytic subunit: moaE (BV494_10500).
4) Molybdopterin => Adenylated molybdopterin. ATP + Molybdopterin <=> Diphosphate + Adenylated molybdopterin (R09726, EC 2.7.7.75). Catalysed by molybdopterin adenylyltransferase: BV494_10515; molybdopterin adenylyltransferase: BV494_13735.
5) Adenylated molybdopterin => Molybdoenzyme molybdenum cofactor. Adenylated molybdopterin + Molybdate <=> Molybdoenzyme molybdenum cofactor + AMP + H2O (R09735, EC 2.10.1.1). Catalysed by molybdopterin molybdotransferase: BV494_02315.

## Further reactions
GTP => 2,5-Diamino-6-(5-phospho-D-ribosylamino)pyrimidin-4(3H)-one. GTP + 4 H2O <=> Formate + 2,5-Diamino-6-(5-phospho-D-ribosylamino)pyrimidin-4(3H)-one + 2 Orthophosphate (R00425, EC 3.5.4.25). Catalysed by GTP cyclohydrolase II: BV494_03825.
7,8-Dihydroneopterin 3'-triphosphate => 6-Pyruvoyltetrahydropterin. 7,8-Dihydroneopterin 3'-triphosphate <=> 6-Pyruvoyltetrahydropterin + Triphosphate (R04286, EC 4.2.3.12). Catalysed by 6-pyruvoyltetrahydropterin/6-carboxytetrahydropterin synthase: BV494_20190.
7,8-Dihydroneopterin => 7,8-Dihydroxanthopterin. 7,8-Dihydroneopterin + Oxygen <=> 7,8-Dihydroxanthopterin + Formate + Glycolaldehyde (R11037, EC 1.13.11.81). Catalysed by 7,8-dihydroneopterin aldolase/epimerase/oxygenase: folB.
7,8-Dihydroneopterin <=> 7,8-Dihydromonapterin (R11073, EC 5.1.99.8). Catalysed by 7,8-dihydroneopterin aldolase/epimerase/oxygenase: folB.
Dihydrofolate <=> Folate. Dihydrofolate + NAD+ <=> Folate + NADH + H+ (R02235, EC 1.5.1.3). Catalysed by dihydrofolate reductase: folA.
Folate => Tetrahydrofolate. Tetrahydrofolate + 2 NAD+ <=> Folate + 2 NADH + 2 H+ (R00937, EC 1.5.1.3). Catalysed by dihydrofolate reductase: folA.
Tetrahydrofolate <=> THF-L-glutamate. ATP + Tetrahydrofolate + L-Glutamate <=> ADP + Orthophosphate + THF-L-glutamate (R00942, EC 6.3.2.17). Catalysed by dihydrofolate synthase / folylpolyglutamate synthase: BV494_01470.
Folate => Tetrahydrofolate. Tetrahydrofolate + 2 NADP+ <=> Folate + 2 NADPH + 2 H+ (R00940, EC 1.5.1.3). Catalysed by dihydrofolate reductase: folA.
Dihydrofolate <=> Folate. Dihydrofolate + NADP+ <=> Folate + NADPH + H+ (R02236, EC 1.5.1.3). Catalysed by dihydrofolate reductase: folA.
7,8-Dihydrobiopterin => Tetrahydrobiopterin. Tetrahydrobiopterin + NADP+ <=> 7,8-Dihydrobiopterin + NADPH + H+ (R11765, EC 1.5.1.3). Catalysed by dihydrofolate reductase: folA.
Molybdoenzyme molybdenum cofactor => Guanylyl molybdenum cofactor. Molybdoenzyme molybdenum cofactor + GTP <=> Guanylyl molybdenum cofactor + Diphosphate (R11581, EC 2.7.7.77). Catalysed by molybdenum cofactor guanylyltransferase: mobA (BV494_16915).
Molybdoenzyme molybdenum cofactor => Cytidylyl molybdenum cofactor. Molybdoenzyme molybdenum cofactor + CTP <=> Cytidylyl molybdenum cofactor + Diphosphate (R11582, EC 2.7.7.76). Catalysed by molybdenum cofactor cytidylyltransferase: BV494_09630.
Chorismate => 4-Amino-4-deoxychorismate. Chorismate + L-Glutamine <=> 4-Amino-4-deoxychorismate + L-Glutamate (R01716, EC 2.6.1.85). Catalysed by para-aminobenzoate synthetase component II: BV494_15275; para-aminobenzoate synthetase component I: pabB (BV494_09390).
4-Amino-4-deoxychorismate => 4-Aminobenzoate. 4-Amino-4-deoxychorismate <=> 4-Aminobenzoate + Pyruvate (R05553, EC 4.1.3.38). Catalysed by 4-amino-4-deoxychorismate lyase: BV494_09705.
THF-polyglutamate <=> THF-polyglutamate. ATP + THF-polyglutamate(n) + L-Glutamate <=> ADP + Orthophosphate + THF-polyglutamate(n+1) (R04241, EC 6.3.2.17). Catalysed by dihydrofolate synthase / folylpolyglutamate synthase: BV494_01470.

Name of this pathway: Folate biosynthesis - Rahnella sikkimica
KEGG pathway rox00790
Class: Metabolism > Metabolism of cofactors and vitamins

## Modules complete in this genome
Tetrahydrofolate biosynthesis, GTP => THF (M00126)
Molybdenum cofactor biosynthesis, GTP => molybdenum cofactor (M00880)
PreQ1 biosynthesis, GTP => 7-Aminomethyl-7-deazaguanine (M00988)
